Carbohydrate metabolism > starch metabolism > synthesis
Ostreococcus lucimarinus, MapMan bin assignment (Mercator4 X4, Ensembl Plants 39)

Identifier: 3.2.1
Parent bin: Carbohydrate metabolism > starch metabolism
Child terms with annotated genes: Carbohydrate metabolism > starch metabolism > synthesis > plastidial phosphoglucomutase (1); Carbohydrate metabolism > starch metabolism > synthesis > ADP-glucose pyrophosphorylase (2); Carbohydrate metabolism > starch metabolism > synthesis > starch synthase activities (6); Carbohydrate metabolism > starch metabolism > synthesis > starch branching enzyme (2); Carbohydrate metabolism > starch metabolism > synthesis > starch debranching enzyme (2)

Carbohydrate metabolism > starch metabolism > synthesis > plastidial phosphoglucomutase (1):
- OSTLU_42958 (hypothetical protein)

Carbohydrate metabolism > starch metabolism > synthesis > ADP-glucose pyrophosphorylase (2):
OSTLU_35780, OSTLU_42209

Carbohydrate metabolism > starch metabolism > synthesis > starch synthase activities (6):
- OSTLU_41777 (predicted protein)
- OSTLU_28605 (hypothetical protein)
- OSTLU_40458 (hypothetical protein)
- OSTLU_49880 (hypothetical protein)
- OSTLU_41853 (predicted protein)
- OSTLU_41260 (hypothetical protein)

Carbohydrate metabolism > starch metabolism > synthesis > starch branching enzyme (2):
- OSTLU_31320 (hypothetical protein)
- OSTLU_45076 (predicted protein)

Carbohydrate metabolism > starch metabolism > synthesis > starch debranching enzyme (2):
OSTLU_19757, OSTLU_43578
